# HBM
Organism: Homo sapiens
Evidence: text mining, prediction, high-throughput screens or automatic expansion of pathway diagrams; not curated as such by hand
Identifier: Q6B0K9
Protein name: Hemoglobin subunit mu

Text-mined or predicted regulation:
- Transcription factors without a cited paper, each regulates transcription of HBM: EGR1 [JASPAR, PAZAR, DoRothEA confidence C]; MBD2 [ReMap, DoRothEA confidence D]; PRDM14 [PAZAR, DoRothEA confidence D]

Intercellular roles and location: intracellular